Gluconeogenesis in Oricola thermophila MEBiC13590

Genome GCF_013358405.1 (Alphaproteobacteria); 3 of 6 orthologous groups present.

- PpsA, Phosphoenolpyruvate synthase/pyruvate phosphate dikinase (COG0574; EC 2.7.9.1;EC 2.7.9.2): HTY61_RS06565 (WP_175276035.1, 798 aa), HTY61_RS10195 (WP_175276686.1, 887 aa)
  pyruvate + phosphate + ATP = phosphoenolpyruvate + AMP + diphosphate + H(+); pyruvate + ATP + H2O = phosphoenolpyruvate + AMP + phosphate + 2 H(+)
- PckA, Phosphoenolpyruvate carboxykinase, ATP-dependent (COG1866; EC 4.1.1.49): HTY61_RS15780 (WP_175277696.1, 536 aa)
  oxaloacetate + ATP = phosphoenolpyruvate + ADP + CO2
- SuhB, Archaeal fructose-1,6-bisphosphatase (COG0483; EC 3.1.3.11): HTY61_RS01195 (WP_175275075.1, 275 aa), HTY61_RS03605 (WP_175275519.1, 270 aa), HTY61_RS12440 (WP_175277098.1, 274 aa), HTY61_RS18835 (WP_175278248.1, 262 aa), HTY61_RS19110 (WP_175278301.1, 266 aa)
  beta-D-fructose 1,6-bisphosphate + H2O = beta-D-fructose 6-phosphate + phosphate
Not found in this genome: PckG (COG1274), Fbp (COG0158), FbpC (COG3855)
